EMBL GEMs Inquilinus limosus: Other Amino Acid Metabolism
Organism: Inquilinus limosus
3 reactions and 7 genes.
The model file names no subsystems; reactions are grouped by the subsystem or pathway that their identifiers have in BiGG, VMH, KEGG or MetaCyc, so a group may be only a fragment of its pathway.

- Choline + NAD+ => Betaine aldehyde + H+ + NADH in the cytosol. Choline dehydrogenase (EC 1.1.1.1), encoded by WP_088150488.1 or WP_088150735.1 or WP_088152001.1.
- D-Alanine + H2O + O2 => Hydrogen peroxide + Ammonium + Pyruvate in the cytosol. D amino acid oxidase (EC 1.4.3.3), encoded by WP_088151260.1.
- L-Alanine + Reduced glutathione => Cys-Gly + 5 L Glutamyl L alanine in the cytosol. G glutamyltransferase (EC 2.3.2.2), encoded by WP_088150585.1 or (WP_088150007.1 and WP_088154937.1).

Genes: WP_088150488.1, WP_088150735.1, WP_088152001.1, WP_088151260.1, WP_088150585.1, WP_088150007.1, WP_088154937.1